Organism: Parageobacillus galactosidasius. Proteins placed by automatic annotation (unreviewed entries).

Sub-pathway: phosphatidylethanolamine from CDP-diacylglycerol
Step 2 of 2: phosphatidylserine decarboxylase (EC 4.1.1.65). Genes: psd (B9L23_14935, A0A226QLB5)
  a 1,2-diacyl-sn-glycero-3-phospho-L-serine + H(+) = a 1,2-diacyl-sn-glycero-3-phosphoethanolamine + CO2 [RHEA:20828]

Pathway: phosphatidylethanolamine biosynthesis (phospholipid metabolism) in Parageobacillus galactosidasius.
